# decubitus ulcer

Organism: Mus musculus
Source: Rat Genome Database disease ontology annotations
Evidence codes: ISO sequence orthology

A chronic ulcer of skin where the ulcer is an ulceration of tissue deprived of adequate blood supply by prolonged pressure.

Genes annotated directly (5):
- Fgf2 (fibroblast growth factor 2): ISO PMID:23740668
- Il10 (interleukin 10): ISO PMID:26177082
- Hif1a (hypoxia inducible factor 1, alpha subunit): ISO PMID:20223667
- Kdr (kinase insert domain protein receptor): ISO PMID:12692851
- Vegfa (vascular endothelial growth factor A): ISO PMID:12692851; ISO PMID:23740668

Identifier: DOID:8717
Synonyms: Bedsore; bed sore; Bedsores; bed sores; decubitus (pressure) ulcer; decubitus ulcer any site
Parent terms: is a chronic ulcer of skin
